Organism: Actinidia chinensis
Source: MapMan bin assignment (PLAZA 5.0)

Kinase (2):
Actinidia00296, Actinidia18506

MapMan bin: Cellular respiration > pyruvate oxidation > mitochondrial pyruvate dehydrogenase complex > regulation
Identifier: 2.2.1.4
Parent bin: Cellular respiration > pyruvate oxidation > mitochondrial pyruvate dehydrogenase complex
Child terms with annotated genes: Cellular respiration > pyruvate oxidation > mitochondrial pyruvate dehydrogenase complex > regulation > pyruvate dehydrogenase kinase (2)
